Mycobacterium leprae Br4923

Carbohydrate-active enzymes of this genome, by CAZy family (locus or protein name [GenBank protein]).
Taxonomy ID: 561304
Lineage: cellular organisms; Bacteria; Bacillati; Actinomycetota; Actinomycetes; Mycobacteriales; Mycobacteriaceae; Mycobacterium; Mycobacterium leprae
Glycoside Hydrolases (GH) in 6 proteins; GlycosylTransferases (GT) in 30 proteins; Carbohydrate Esterases (CE) in 7 proteins

GH3
  MLBr02569 [CAR72668.1]
GH57
  MLBr01714 [CAR71809.1]
GH65
  MLBr00392 [CAR70485.1]
GH183
  MLBr02491 [CAR72590.1]
  MLBr02321 [CAR72419.1]
GHnc
  MLBr01190 [CAR71285.1]
GT1
  MLBr02348 [CAR72446.1]
  MLBr00985 [CAR71080.1]
  MLBr00125 [CAR70218.1]
  MLBr00128 [CAR70221.1]
GT2
  MLBr00093 [CAR70186.1]
  MLBr00752 (WbbL) [CAR70846.1]
  MLBr00207 [CAR70300.1]
  MLBr01440 [CAR71534.1]
  MLBr00113 (RfbE) (fragment) [CAR70206.1]
GT4
  MLBr01715 [CAR71810.1]
  MLBr02443 [CAR72542.1]
  MLBr00886 [CAR70981.1]
  MLBr00452 [CAR70545.1]
  MLBr02583 [CAR72683.1]
GT20
  MLBr02254 (OtsA) [CAR72352.1]
GT28
  MLBr00914 (MurG) [CAR71009.1]
GT39
  MLBr00192 [CAR70285.1]
GT51
  MLBr02308 (Pon1) [CAR72406.1]
  MLBr02688 (PonA) [CAR72788.1]
GT53
  MLBr00104 (EmbB) [CAR70197.1]
  MLBr00105 (EmbA) [CAR70198.1]
  MLBr00106 (EmbC) [CAR70199.1]
GT81
  MLBr01064 [CAR71159.1]
GT83
  MLBr01389 [CAR71484.1]
GT85
  MLBr00107 [CAR70200.1]
GT87
  MLBr01504 [CAR71599.1]
  MLBr00893 [CAR70988.1]
GT89
  MLBr00096 [CAR70189.1]
GT119
  MLBr00913 (FtsW) [CAR71008.1]
  MLBr00019 (RodA) [CAR70112.1]
CE1
  MLBr00097 (FbpA) [CAR70190.1]
  MLBr00098 (FbpC) [CAR70191.1]
  MLBr02028 (FbpB) [CAR72125.1]
  MLBr02655 (Fbpc2) [CAR72755.1]
CE4
  MLBr01950 [CAR72047.1]
CE14
  MLBr01495 [CAR71589.1]
  MLBr02391 [CAR72489.1]